# Glutathione metabolism - Algoriphagus halophytocola
KEGG pathway ahao00480
Organism: Algoriphagus halophytocola (Prokaryotes > Bacteria > Bacteroidota > Algoriphagus)
Genes are placed on KEGG's reference pathway by orthology. The organism may not use every step.
Only part of this genome's gene assignments is listed here.
Class: Metabolism > Metabolism of other amino acids

## Reactions
5-Oxoproline => L-Glutamate. ATP + 5-Oxoproline + 2 H2O <=> ADP + Orthophosphate + L-Glutamate (R00251, EC 3.5.2.9). Catalysed by 5-oxoprolinase (ATP-hydrolysing) subunit C: OM944_01260.
Glutathione => Cys-Gly + L-Glutamate. Glutathione + H2O <=> Cys-Gly + L-Glutamate (R00494, EC 3.4.19.13). Catalysed by gamma-glutamyltranspeptidase / glutathione hydrolase: ggt (OM944_12005).
Glutathione + L-Amino acid => (5-L-Glutamyl)-L-amino acid + Cys-Gly. Glutathione + L-Amino acid <=> Cys-Gly + (5-L-Glutamyl)-L-amino acid (R01262, EC 2.3.2.2). Catalysed by gamma-glutamyltranspeptidase / glutathione hydrolase: ggt.
R-S-Glutathione => R-S-Cysteinylglycine + L-Glutamate. R-S-Glutathione + H2O <=> R-S-Cysteinylglycine + L-Glutamate (R03916, EC 2.3.2.2). Catalysed by gamma-glutamyltranspeptidase / glutathione hydrolase: ggt.
NADP+ => NADPH. 6-Phospho-D-gluconate + NADP+ <=> D-Ribulose 5-phosphate + CO2 + NADPH + H+ (R01528, EC 1.1.1.44). Catalysed by 6-phosphogluconate dehydrogenase: gndA (OM944_11335).
NADP+ => NADPH. beta-D-Glucose 6-phosphate + NADP+ <=> D-Glucono-1,5-lactone 6-phosphate + NADPH + H+ (R02736, EC 1.1.1.363, 1.1.1.49). Catalysed by glucose-6-phosphate 1-dehydrogenase: zwf (OM944_11340).
